D-alanine biosynthesis in Acinetobacter marinus

Class: Amino-acid biosynthesis. Proteins placed by automatic annotation (unreviewed entries).

Sub-pathway: D-alanine from L-alanine
Step 1 of 1: alanine racemase (EC 5.1.1.1). Genes: SAMN05421749_101419 (A0A1G6GU20)
  L-alanine = D-alanine [RHEA:20249]
